Pathway: Fructose and mannose metabolism - Achromobacter spanius
KEGG pathway asw00051
Organism: Achromobacter spanius (Prokaryotes > Bacteria > Betaproteobacteria > Achromobacter)
The steps and any description are KEGG's general ones. This genome's genes are matched to them by orthology.
Class: Metabolism > Carbohydrate metabolism

[GDP-Man biosynthesis, Fru-6P => GDP-Man (module M01000, complete in this genome)]
(1) D-Fructose 6-phosphate <=> D-Mannose 6-phosphate. D-Mannose 6-phosphate <=> D-Fructose 6-phosphate (R00772, EC 5.3.1.8). Catalysed by mannose-1-phosphate guanylyltransferase / mannose-6-phosphate isomerase: CVS48_23760.
(2) D-Mannose 6-phosphate <=> D-Mannose 1-phosphate (R01818, EC 5.4.2.8). Catalysed by phosphomannomutase / phosphoglucomutase: CVS48_10725, CVS48_23735.
(3) D-Mannose 1-phosphate => GDP-mannose. GTP + D-Mannose 1-phosphate <=> Diphosphate + GDP-mannose (R00885, EC 2.7.7.13). Catalysed by mannose-1-phosphate guanylyltransferase / mannose-6-phosphate isomerase: CVS48_23760.

[GDP-L-Fuc biosynthesis, GDP-Man => GDP-L-Fuc (module M01016, complete in this genome)]
(1) GDP-mannose => GDP-4-dehydro-6-deoxy-D-mannose. GDP-mannose <=> GDP-4-dehydro-6-deoxy-D-mannose + H2O (R00888, EC 4.2.1.47). Catalysed by GDPmannose 4,6-dehydratase: gmd (CVS48_23770).
(2) GDP-4-dehydro-6-deoxy-D-mannose => GDP-L-fucose. GDP-L-fucose + NADP+ <=> GDP-4-dehydro-6-deoxy-D-mannose + NADPH + H+ (R05692, EC 1.1.1.271). Catalysed by GDP-L-fucose synthase: CVS48_23775.

[Further reactions]
D-Fructose 1,6-bisphosphate => D-Fructose 6-phosphate. D-Fructose 1,6-bisphosphate + H2O <=> D-Fructose 6-phosphate + Orthophosphate (R00762, EC 3.1.3.11). Catalysed by fructose-1,6-bisphosphatase I: CVS48_26685.
D-Fructose 1,6-bisphosphate <=> D-Glyceraldehyde 3-phosphate. D-Fructose 1,6-bisphosphate <=> Glycerone phosphate + D-Glyceraldehyde 3-phosphate (R01068, EC 4.1.2.13). Catalysed by fructose-bisphosphate aldolase, class II: CVS48_13400.
D-Glyceraldehyde 3-phosphate <=> Glycerone phosphate (R01015, EC 5.3.1.1). Catalysed by triosephosphate isomerase (TIM): CVS48_29030.
D-Fructose 1-phosphate <=> Glycerone phosphate + D-Glyceraldehyde (R02568, EC 4.1.2.13). Catalysed by fructose-bisphosphate aldolase, class II: CVS48_13400.
D-Mannose => D-Mannose 6-phosphate. Protein N(pi)-phospho-L-histidine + D-Mannose <=> Protein histidine + D-Mannose 6-phosphate (R02630, EC 2.7.1.191). Catalysed by mannose PTS system EIIA component: CVS48_15135.
2,4-Diketo-3-deoxy-L-fuconate => (S)-Lactate. 2,4-Diketo-3-deoxy-L-fuconate + H2O <=> (S)-Lactate + Pyruvate (R10691, EC 3.7.1.26). Catalysed by 2,4-didehydro-3-deoxy-L-rhamnonate hydrolase: CVS48_11095.
L-Fuculose 1-phosphate => (S)-Lactaldehyde + Glycerone phosphate. L-Fuculose 1-phosphate <=> Glycerone phosphate + (S)-Lactaldehyde (R02262, EC 4.1.2.17). Catalysed by L-fuculose-phosphate aldolase: CVS48_11480, CVS48_25510.
2-Dehydro-3-deoxy-L-fuconate => 2,4-Diketo-3-deoxy-L-fuconate. 2-Dehydro-3-deoxy-L-fuconate + NAD+ <=> 2,4-Diketo-3-deoxy-L-fuconate + NADH + H+ (R10690, EC 1.1.1.434). Catalysed by 2-dehydro-3-deoxy-L-fuconate 4-dehydrogenase: CVS48_11090.

[Modules complete in this genome]
GDP-L-Fuc biosynthesis, GDP-Man => GDP-L-Fuc (M01016)
GDP-Man biosynthesis, Fru-6P => GDP-Man (M01000)
